Organism: Vulcanisaeta moutnovskia 768-28. Proteins placed by automatic annotation (unreviewed entries).

Other members. Genes: VMUT_0472 (F0QUM3)

Pathway: protein glycosylation (protein modification) in Vulcanisaeta moutnovskia 768-28.
